Target: Sbspon
Organism: Mus musculus (translated from human by orthology)
Evidence: text mining, prediction, high-throughput screens or automatic expansion of pathway diagrams; not curated as such by hand
Identifier: Q3UPR9
Protein name: Somatomedin-B and thrombospondin type-1 domain-containing protein

Text-mined or predicted regulation:
- Transcription factors without a cited paper, each regulates transcription of Sbspon: Ctcf, E2f1, Foxa1, Gata3, Stat1, Tfap2c, Tp53 [PAZAR, DoRothEA confidence D]; Nfkb2, Pcgf2 [ReMap, DoRothEA confidence D]